# Glycolysis / Gluconeogenesis - Lentibacter algarum
KEGG pathway lalg00010
Organism: Lentibacter algarum (Prokaryotes > Bacteria > Alphaproteobacteria > Lentibacter)
Genes are placed on KEGG's reference pathway by orthology. The organism may not use every step.
Class: Metabolism > Carbohydrate metabolism

Gluconeogenesis, oxaloacetate => fructose-6P (module M00003, complete in this genome):
Step 1: Oxaloacetate => Phosphoenolpyruvate. ATP + Oxaloacetate <=> ADP + Phosphoenolpyruvate + CO2 (R00341, EC 4.1.1.49). Catalysed by phosphoenolpyruvate carboxykinase (ATP): pckA (LentiSH36_01961).
Step 2: Phosphoenolpyruvate <=> 2-Phospho-D-glycerate. 2-Phospho-D-glycerate <=> Phosphoenolpyruvate + H2O (R00658, EC 4.2.1.11). Catalysed by enolase 1/2/3: eno (LentiSH36_01640).
Step 3: 2-Phospho-D-glycerate <=> 3-Phospho-D-glycerate (R01518, EC 5.4.2.12). Catalysed by 2,3-bisphosphoglycerate-independent phosphoglycerate mutase: gpmI (LentiSH36_02304).
Step 4: 3-Phospho-D-glycerate <=> 3-Phospho-D-glyceroyl phosphate. ATP + 3-Phospho-D-glycerate <=> ADP + 3-Phospho-D-glyceroyl phosphate (R01512, EC 2.7.2.3). Catalysed by phosphoglycerate kinase: pgk (LentiSH36_01498).
Step 5: 3-Phospho-D-glyceroyl phosphate <=> D-Glyceraldehyde 3-phosphate. D-Glyceraldehyde 3-phosphate + Orthophosphate + NAD+ <=> 3-Phospho-D-glyceroyl phosphate + NADH + H+ (R01061, EC 1.2.1.12). Catalysed by glyceraldehyde 3-phosphate dehydrogenase (phosphorylating): gapB (LentiSH36_01396), gapA (LentiSH36_00039).
Step 6: D-Glyceraldehyde 3-phosphate <=> Glycerone phosphate (R01015, EC 5.3.1.1). Catalysed by triosephosphate isomerase (TIM): tpiA (LentiSH36_01444).
Step 7: Glycerone phosphate + D-Glyceraldehyde 3-phosphate <=> D-Fructose 1,6-bisphosphate. D-Fructose 1,6-bisphosphate <=> Glycerone phosphate + D-Glyceraldehyde 3-phosphate (R01068, EC 4.1.2.13). Catalysed by fructose-bisphosphate aldolase, class II: LentiSH36_02423.
Step 8: D-Fructose 1,6-bisphosphate => D-Fructose 6-phosphate. D-Fructose 1,6-bisphosphate + H2O <=> D-Fructose 6-phosphate + Orthophosphate (R00762, EC 3.1.3.11). Catalysed by fructose-1,6-bisphosphatase I: fbp (LentiSH36_02424).

Pyruvate oxidation, pyruvate => acetyl-CoA (module M00307, complete in this genome):
Step 1: Pyruvate + Thiamin diphosphate => 2-(alpha-Hydroxyethyl)thiamine diphosphate. Pyruvate + Thiamin diphosphate <=> 2-(alpha-Hydroxyethyl)thiamine diphosphate + CO2 (R00014, EC 1.2.4.1). Catalysed by pyruvate dehydrogenase E1 component subunit alpha: pdhA (LentiSH36_01502); pyruvate dehydrogenase E1 component subunit beta: pdhB (LentiSH36_01503).
Step 2: 2-(alpha-Hydroxyethyl)thiamine diphosphate + Enzyme N6-(lipoyl)lysine <=> [Dihydrolipoyllysine-residue acetyltransferase] S-acetyldihydrolipoyllysine + Thiamin diphosphate (R03270, EC 1.2.4.1). Catalysed by pyruvate dehydrogenase E1 component subunit alpha: pdhA; pyruvate dehydrogenase E1 component subunit beta: pdhB.
Step 3: [Dihydrolipoyllysine-residue acetyltransferase] S-acetyldihydrolipoyllysine <=> Acetyl-CoA + Enzyme N6-(dihydrolipoyl)lysine. Acetyl-CoA + Enzyme N6-(dihydrolipoyl)lysine <=> CoA + [Dihydrolipoyllysine-residue acetyltransferase] S-acetyldihydrolipoyllysine (R02569, EC 2.3.1.12). Catalysed by pyruvate dehydrogenase E2 component (dihydrolipoyllysine-residue acetyltransferase): pdhC (LentiSH36_01504).
Alternative to steps 1-3: Pyruvate => Acetyl-CoA. Pyruvate + CoA + NAD+ <=> Acetyl-CoA + CO2 + NADH + H+ (R00209, EC 1.2.1.104). Catalysed by pyruvate dehydrogenase E1 component subunit alpha: pdhA; pyruvate dehydrogenase E1 component subunit beta: pdhB; dihydrolipoyl dehydrogenase: lpdA2 (LentiSH36_01413), lpd2 (LentiSH36_00600); pyruvate dehydrogenase E2 component (dihydrolipoyllysine-residue acetyltransferase): pdhC.
Step 4: Enzyme N6-(dihydrolipoyl)lysine <=> Enzyme N6-(lipoyl)lysine. Enzyme N6-(dihydrolipoyl)lysine + NAD+ <=> Enzyme N6-(lipoyl)lysine + NADH + H+ (R07618, EC 1.8.1.4). Catalysed by dihydrolipoyl dehydrogenase: lpdA2, lpd2.

Glycolysis (Embden-Meyerhof pathway), glucose => pyruvate (module M00001, partly present):
Step 1: alpha-D-Glucose => alpha-D-Glucose 6-phosphate. Reaction R01786 or R02189 or R09085. No gene is listed for this step.
Step 2: alpha-D-Glucose 6-phosphate <=> D-Fructose 6-phosphate (R13199, EC 5.3.1.9). Catalysed by glucose-6-phosphate isomerase: pgi (LentiSH36_01359).
Step 3: D-Fructose 6-phosphate => D-Fructose 1,6-bisphosphate. Reaction R00756 or R05805. No gene is listed for this step.
Step 4: D-Fructose 1,6-bisphosphate <=> Glycerone phosphate + D-Glyceraldehyde 3-phosphate. Reaction R01068 (LentiSH36_02423), as in step 7 of module M00003.
Step 5: Glycerone phosphate <=> D-Glyceraldehyde 3-phosphate. Reaction R01015 (tpiA), as in step 6 of module M00003.
Step 6: D-Glyceraldehyde 3-phosphate <=> 3-Phospho-D-glyceroyl phosphate. Reaction R01061 (gapB, gapA), as in step 5 of module M00003.
Step 7: 3-Phospho-D-glyceroyl phosphate <=> 3-Phospho-D-glycerate. Reaction R01512 (pgk), as in step 4 of module M00003.
Step 8: 3-Phospho-D-glycerate <=> 2-Phospho-D-glycerate. Reaction R01518 (gpmI), as in step 3 of module M00003.
Step 9: 2-Phospho-D-glycerate <=> Phosphoenolpyruvate. Reaction R00658 (eno), as in step 2 of module M00003.
Step 10: Phosphoenolpyruvate => Pyruvate. ATP + Pyruvate <=> ADP + Phosphoenolpyruvate (R00200, EC 2.7.1.40). Catalysed by pyruvate kinase: pykA (LentiSH36_02527).

Further reactions:
alpha-D-Glucose 6-phosphate <=> beta-D-Glucose 6-phosphate (R02739, EC 5.3.1.9). Catalysed by glucose-6-phosphate isomerase: pgi.
alpha-D-Glucose 6-phosphate <=> beta-D-Fructose 6-phosphate (R02740, EC 5.3.1.9). Catalysed by glucose-6-phosphate isomerase: pgi.
Pyruvate <=> Phosphoenolpyruvate. ATP + Pyruvate + Orthophosphate <=> AMP + Phosphoenolpyruvate + Diphosphate (R00206, EC 2.7.9.1). Catalysed by pyruvate, orthophosphate dikinase: ppdK (LentiSH36_00683).
Acetate => Acetyl-CoA. ATP + Acetate + CoA <=> AMP + Diphosphate + Acetyl-CoA (R00235, EC 6.2.1.1). Catalysed by acetyl-CoA synthetase: LentiSH36_00965, acs (LentiSH36_01027).
Acetaldehyde <=> Acetate. Acetaldehyde + NAD+ + H2O <=> Acetate + NADH + H+ (R00710, EC 1.2.1.3). Catalysed by aldehyde dehydrogenase (NAD+): LentiSH36_02416, LentiSH36_02664, LentiSH36_02809, LentiSH36_00071.
Acetaldehyde <=> Acetate. Acetaldehyde + NADP+ + H2O <=> Acetate + NADPH + H+ (R00711, EC 1.2.1.-). Catalysed by aldehyde dehydrogenase: betB2 (LentiSH36_02612).
Ethanol <=> Acetaldehyde. Ethanol + NAD+ <=> Acetaldehyde + NADH + H+ (R00754, EC 1.1.1.1). Catalysed by alcohol dehydrogenase: LentiSH36_02762; S-(hydroxymethyl)glutathione dehydrogenase / alcohol dehydrogenase: frmA (LentiSH36_00010).
D-Glucose 1-phosphate <=> alpha-D-Glucose 6-phosphate (R00959, EC 5.4.2.2). Catalysed by phosphomannomutase / phosphoglucomutase: algC (LentiSH36_00661).

Modules complete in this genome:
Glycolysis, core module involving three-carbon compounds (M00002)
Gluconeogenesis, oxaloacetate => fructose-6P (M00003)
Pyruvate oxidation, pyruvate => acetyl-CoA (M00307)
